Organism: Psychrobacter arcticus 273-4. Proteins placed by automatic annotation (unreviewed entries).

Sub-pathway: (S)-tetrahydrodipicolinate from L-aspartate
Step 1 of 4: aspartate kinase (EC 2.7.2.4). Genes: lysC (Psyc_1461, Q4FRP9)
  L-aspartate + ATP = 4-phospho-L-aspartate + ADP [RHEA:23776]
Step 2 of 4: aspartate-semialdehyde dehydrogenase (EC 1.2.1.11). Genes: asd (Psyc_1523, Q4FRI7)
  L-aspartate 4-semialdehyde + phosphate + NADP(+) = 4-phospho-L-aspartate + NADPH + H(+) [RHEA:24284]

Sub-pathway: L-lysine from DL-2,6-diaminopimelate
Step 1 of 1: diaminopimelate decarboxylase (EC 4.1.1.20). Genes: lysA (Psyc_0199, Q4FV86)
  meso-2,6-diaminopimelate + H(+) = L-lysine + CO2 [RHEA:15101]

Pathway: L-lysine biosynthesis via DAP pathway (amino-acid biosynthesis) in Psychrobacter arcticus 273-4.
